A KEGG organism pathway
Organism: Runella slithyformis (Prokaryotes > Bacteria > Bacteroidota > Runella)
Genes are placed on KEGG's reference pathway by orthology. The organism may not use every step.

## Genes
  Runsl_0884: Glycine C-acetyltransferase [K00654; EC 2.3.1.50]
  Runsl_2812: Estradiol 17-beta-dehydrogenase [K04708; EC 1.1.1.102]
  Runsl_2268: Glucan endo-1,6-beta-glucosidase [K01201; EC 3.2.1.45]

The pathway described above: Cornified envelope formation - Runella slithyformis
KEGG pathway rsi04382
Class: Organismal Systems > Development and regeneration
